# Crocosphaera watsonii WH 8501

Carbohydrate-active enzymes of this genome, by CAZy family (locus or protein name [GenBank protein]).
Taxonomy ID: 165597
Lineage: cellular organisms; Bacteria; Bacillati; Cyanobacteriota/Melainabacteria group; Cyanobacteriota; Cyanophyceae; Oscillatoriophycideae; Chroococcales; Aphanothecaceae; Crocosphaera; Crocosphaera watsonii
Glycoside Hydrolases (GH) in 18 proteins; GlycosylTransferases (GT) in 72 proteins; Polysaccharide Lyases (PL) in 1 proteins; Carbohydrate Esterases (CE) in 3 proteins; Carbohydrate-Binding Modules (CBM) in 8 proteins

GH3 (1): WH8501_19750 [XUH72626.1]
GH13 (2): WH8501_09295 [XUH70799.1]; WH8501_24865 [XUH73541.1]
GH15 (1): WH8501_23340 [XUH73269.1]
GH23 (1): WH8501_07945 [XUH70563.1]
GH38 (1): WH8501_06190 [XUH70261.1]
GH57 (2): WH8501_08255 [XUH70618.1]; WH8501_15465 [XUH71863.1]
GH77 (1): WH8501_08410 (MalQ) [XUH70645.1]
GH102 (1): WH8501_08565 (MltA) [XUH70669.1]
GH116 (1): WH8501_25025 [XUH73568.1]
GH133 (1): WH8501_19195 [XUH72520.1]
GH148 (1): WH8501_20695 (fragment) [XUH72798.1]
GT1 (2): WH8501_06770 (fragment) [XUH70360.1]; WH8501_06760 (fragment) [XUH70358.1]
GT2 (27): WH8501_17625 (fragment) [XUH72239.1]; WH8501_16785 (CruG) [XUH72096.1]; WH8501_30505 [XUH74504.1]; WH8501_23545 [XUH73306.1]; WH8501_03470 [XUH69770.1]; WH8501_03415 [XUH69759.1]; WH8501_06490 [XUH70312.1]; WH8501_10965 (HpsN) [XUH71091.1]; WH8501_30170 [XUH74447.1]; WH8501_28770 [XUH74224.1]; WH8501_10545 [XUH71017.1]; WH8501_20990 [XUH72853.1]; WH8501_16450 [XUH72036.1]; WH8501_30590 [XUH74521.1]; WH8501_07340 [XUH70455.1]; WH8501_20180 [XUH72702.1]; WH8501_28915 (fragment) [XUH74247.1]; WH8501_11330 [XUH71153.1]; WH8501_01465 (fragment) [XUH69424.1]; WH8501_11885 [XUH71251.1]; WH8501_09475 [XUH70833.1]; WH8501_02280 [XUH69564.1]; WH8501_29545 [XUH74346.1]; WH8501_10915 [XUH71083.1]; WH8501_10870 (fragment) [XUH71074.1]; WH8501_02370 [XUH69579.1]; WH8501_10880 (fragment) [XUH71076.1]
GT4 (22): WH8501_25095 [XUH73580.1]; WH8501_04290 (fragment) [XUH69922.1]; WH8501_06260 [XUH70274.1]; WH8501_20335 [XUH72730.1]; WH8501_06900 [XUH70384.1]; WH8501_03670 [XUH69808.1]; WH8501_08915 (fragment) [XUH70731.1]; WH8501_06895 [XUH70383.1]; WH8501_23550 (fragment) [XUH73307.1]; WH8501_09470 (fragment) [XUH70832.1]; WH8501_23530 [XUH73303.1]; WH8501_10525 (fragment) [XUH71013.1]; WH8501_18425 [XUH72384.1]; WH8501_11725 [XUH71223.1]; WH8501_26240 [XUH73777.1]; WH8501_03665 (fragment) [XUH69807.1]; WH8501_08910 (fragment) [XUH70730.1]; WH8501_03820 [XUH69836.1]; WH8501_06240 (fragment) [XUH70270.1]; WH8501_23560 (fragment) [XUH73309.1]; WH8501_06095 [XUH70245.1]; WH8501_29285 (fragment) [XUH74309.1]
GT4+GT2 (2): WH8501_14470 [XUH71701.1]; WH8501_30495 [XUH74503.1]
GT5 (2): WH8501_29340 [XUH74317.1]; WH8501_28445 (GlgA) [XUH74165.1]
GT9 (1): WH8501_25335 [XUH73624.1]
GT11 (1): WH8501_29270 [XUH74306.1]
GT19 (1): WH8501_24070 (LpxB) [XUH73397.1]
GT20 (1): WH8501_23335 [XUH73268.1]
GT21 (1): WH8501_07670 (HpnI) [XUH70513.1]
GT26 (1): WH8501_03445 [XUH69765.1]
GT28 (1): WH8501_04485 (MurG) [XUH69957.1]
GT35 (1): WH8501_03545 [XUH69785.1]
GT51 (2): WH8501_08200 [XUH70608.1]; WH8501_10815 [XUH71064.1]
GT119 (1): WH8501_25375 [XUH73628.1]
GT121 (1): WH8501_24060 [XUH73395.1]
GTnc (3): WH8501_16245 [XUH72001.1]; WH8501_24245 [XUH73429.1]; WH8501_28475 [XUH74171.1]
PLnc (1): WH8501_27750 [XUH74042.1]
CE4 (1): WH8501_19555 (fragment) [XUH72587.1]
CE9 (1): WH8501_10125 (NagA) [XUH70941.1]
CE11 (1): WH8501_29520 (LpxC) [XUH74342.1]
CBM20 (1): WH8501_18825 [XUH72456.1]
CBM26+CBM26+GH13 (1): WH8501_14215 [XUH71658.1]
CBM48+GH13 (3): WH8501_22315 [XUH73081.1]; WH8501_29335 (GlgB) [XUH74316.1]; WH8501_26310 (GlgX) [XUH73791.1]
CBM50 (1): WH8501_19285 [XUH72537.1]
CBM50+CBM50 (1): WH8501_25125 [XUH73586.1]
CBMnc+GH13 (1): WH8501_27115 (GlgB) [XUH73925.1]